Organism: Paenibacillus stellifer. Proteins placed by automatic annotation (unreviewed entries).

Sub-pathway: (S)-lactate from pyruvate
Step 1 of 1: L-lactate dehydrogenase (EC 1.1.1.27). Genes: ldh (PSTEL_02395, A0A089LSE2), ldh (PSTEL_15200, A0A089N630)
  (S)-lactate + NAD(+) = pyruvate + NADH + H(+) [RHEA:23444]

Pathway: pyruvate fermentation to lactate (fermentation) in Paenibacillus stellifer.
